Tricarboxylic acid cycle in Siphonobacter aquaeclarae

Class: Carbohydrate metabolism. Proteins placed by automatic annotation (unreviewed entries).

Sub-pathway: (S)-malate from fumarate
Step 1 of 1: fumarate hydratase (EC 4.2.1.2). Genes: fumC (SAMN04488090_2089, A0A1G9NP18)
  (S)-malate = fumarate + H2O [RHEA:12460]

Sub-pathway: oxaloacetate from (S)-malate (quinone route)
Step 1 of 1: malate dehydrogenase (quinone) (EC 1.1.5.4). Genes: mqo (SAMN04488090_1543, A0A1G9MC98)
  (S)-malate + a quinone = a quinol + oxaloacetate [RHEA:46012]

Sub-pathway: isocitrate from oxaloacetate
Step 1 of 2: citrate synthase (unknown stereospecificity) (EC 2.3.3.16); citrate (Si)-synthase (EC 2.3.3.1). Genes: SAMN04488090_2928 (A0A1G9RK55)
  oxaloacetate + acetyl-CoA + H2O = citrate + CoA + H(+) [RHEA:16845]
Step 2 of 2: aconitate hydratase (EC 4.2.1.3). Genes: SAMN04488090_3103 (A0A1G9RZ23)
  citrate = D-threo-isocitrate [RHEA:10336]

Sub-pathway: succinate from succinyl-CoA (ligase route)
Step 1 of 1: succinate--CoA ligase (ADP-forming) (EC 6.2.1.5); succinate--CoA ligase (GDP-forming) (EC 6.2.1.4). Genes: sucC (SAMN04488090_0982, A0A1G9KDP5), sucD (SAMN04488090_1814, A0A1G9N0N2)
  succinate + ATP + CoA = succinyl-CoA + ADP + phosphate [RHEA:17661]
  GTP + succinate + CoA = succinyl-CoA + GDP + phosphate [RHEA:22120]
